Organism: Gossypium hirsutum
Source: MapMan bin assignment (PLAZA 5.0)

Genes assigned to this bin (8):
Gohir.A10G190000 Gohir.A05G270932 Gohir.A05G246700 Gohir.D10G197900 Gohir.D05G273200 Gohir.D06G115800 Gohir.D05G248200 Gohir.A06G111400

MapMan bin: Lipid metabolism > glycerolipid biosynthesis > phosphatidylcholine > choline homeostasis > choline kinase
Identifier: 5.2.5.5.2
Parent bin: Lipid metabolism > glycerolipid biosynthesis > phosphatidylcholine > choline homeostasis
